Chorismate biosynthesis in Lobosporangium transversale

Class: Metabolic intermediate biosynthesis. Proteins placed by automatic annotation (unreviewed entries).

Sub-pathway: chorismate from D-erythrose 4-phosphate and phosphoenolpyruvate
Step 1 of 7: 3-deoxy-7-phosphoheptulonate synthase (EC 2.5.1.54). Genes: BCR41DRAFT_354850 (A0A1Y2GQM9)
  D-erythrose 4-phosphate + phosphoenolpyruvate + H2O = 7-phospho-2-dehydro-3-deoxy-D-arabino-heptonate + phosphate [RHEA:14717]
Step 6 of 7: 3-phosphoshikimate 1-carboxyvinyltransferase (EC 2.5.1.19); 3-dehydroquinate synthase (EC 4.2.3.4); 3-dehydroquinate dehydratase (EC 4.2.1.10); shikimate dehydrogenase (NADP(+)) (EC 1.1.1.25); shikimate kinase (EC 2.7.1.71). Genes: BCR41DRAFT_425027 (A0A1Y2GE11)
  3-phosphoshikimate + phosphoenolpyruvate = 5-O-(1-carboxyvinyl)-3-phosphoshikimate + phosphate [RHEA:21256]
  7-phospho-2-dehydro-3-deoxy-D-arabino-heptonate = 3-dehydroquinate + phosphate [RHEA:21968]
  3-dehydroquinate = 3-dehydroshikimate + H2O [RHEA:21096]
  shikimate + NADP(+) = 3-dehydroshikimate + NADPH + H(+) [RHEA:17737]
  shikimate + ATP = 3-phosphoshikimate + ADP + H(+) [RHEA:13121]
Step 7 of 7: chorismate synthase (EC 4.2.3.5). Genes: BCR41DRAFT_335689 (A0A1Y2GQ72)
  5-O-(1-carboxyvinyl)-3-phosphoshikimate = chorismate + phosphate [RHEA:21020]
